# Selenocompound metabolism - Streptomonospora litoralis
KEGG pathway strr00450
Organism: Streptomonospora litoralis (Prokaryotes > Bacteria > Actinomycetota > Streptomonospora)
Genes are placed on KEGG's reference pathway by orthology. The organism may not use every step.
Class: Metabolism > Metabolism of other amino acids

Reactions
  L-Selenocysteine => L-Alanine + Hydrogen selenide. L-Selenocysteine + Reduced acceptor <=> Hydrogen selenide + L-Alanine + Acceptor (R03599, EC 4.4.1.16). Catalysed by cysteine desulfurase / selenocysteine lyase: csd2 (EKD16_15170).
  Selenate => Adenylyl selenate. ATP + Selenate <=> Diphosphate + Adenylyl selenate (R04929, EC 2.7.7.4). Catalysed by sulfate adenylyltransferase subunit 1: cysNC (EKD16_20315); sulfate adenylyltransferase subunit 2: cysD (EKD16_20320); sulfate adenylyltransferase: sat_cysC (EKD16_20255).
  L-Selenocysteine => L-Selenocystathionine. O-Phosphorylhomoserine + L-Selenocysteine <=> L-Selenocystathionine + Orthophosphate (R04944, EC 2.5.1.48). Catalysed by cystathionine gamma-synthase: metB (EKD16_03360), mdeA1 (EKD16_05950).
  L-Selenocystathionine => Selenohomocysteine. L-Selenocystathionine + H2O <=> Selenohomocysteine + Ammonia + Pyruvate (R04941, EC 4.4.1.13). Catalysed by cysteine-S-conjugate beta-lyase: patB (EKD16_06565).
  Selenohomocysteine => L-Selenomethionine. Selenohomocysteine + 5-Methyltetrahydropteroyltri-L-glutamate <=> L-Selenomethionine + Tetrahydropteroyltri-L-glutamate (R09365, EC 2.1.1.13, 2.1.1.14). Catalysed by 5-methyltetrahydrofolate--homocysteine methyltransferase: metH (EKD16_14100); 5-methyltetrahydropteroyltriglutamate--homocysteine methyltransferase: metE (EKD16_16870).
  L-Selenomethionine => Selenomethionyl-tRNA(Met). ATP + L-Selenomethionine + tRNA(Met) <=> AMP + Diphosphate + Selenomethionyl-tRNA(Met) (R04773, EC 6.1.1.10). Catalysed by methionyl-tRNA synthetase: metG (EKD16_20425).
  L-Selenocysteine => L-Selenocystathionine. O-Succinyl-L-homoserine + L-Selenocysteine <=> L-Selenocystathionine + Succinate (R04946, EC 2.5.1.48). Catalysed by cystathionine gamma-synthase: metB, mdeA1.
  Selenite => Hydrogen selenide. Hydrogen selenide + 3 NADP+ + 3 H2O <=> Selenite + 3 NADPH + 5 H+ (R03596, EC 1.8.1.9). Catalysed by thioredoxin reductase (NADPH): trxB2 (EKD16_24965).
  Methylselenic acid => Methaneselenol. 2 NADPH + 2 H+ + Methylselenic acid <=> 2 NADP+ + 2 H2O + Methaneselenol (R09372, EC 1.8.1.9). Catalysed by thioredoxin reductase (NADPH): trxB2.
